Organism: Homo sapiens
Category: Metabolite Pathway / Disease

Description:
Arginine: Glycine Amidinotransferase Deficiency (AGAT Deficiency, Creatine Deficiency Syndrome, Creatine Deficiency due to AGAT Deficiency, GATM Deficiency) is caused by mutation in the GATM gene, which codes for L-arginine:glycine amidinotransferase, which catalyzes the reaction between L-arginine and glycine, transferring an amidino group from L-arginine to glycine, producing L-ornithine and guanidinoacetate, a precursor of creatine. A defect in this enzyme causes a decrease in concentration of creatine and guanidinoacetate in plasma and urine. Symptoms include mental and motor retardation, seizures, and delayed or abnormal speech development.

Reactions among these elements:
1. D-Proline + Water + Oxygen => 1-Pyrroline-2-carboxylic acid + Ammonia + Hydrogen peroxide; catalyst: D-amino-acid oxidase (DAO)
2. 2 Adenosine triphosphate + Ammonia + Carbon dioxide + Water => 2 Adenosine diphosphate + Phosphoric acid + Carbamoyl phosphate; catalyst: Carbamoyl-phosphate synthase [ammonia], mitochondrial (CPS1)
3. 2 Adenosine triphosphate + Ammonia + Carbon dioxide + Water <= 2 Adenosine diphosphate + Carbamoyl phosphate + Phosphate; catalyst: Carbamoyl-phosphate synthase [ammonia], mitochondrial
4. Carbamoyl phosphate + Ornithine => Phosphate + Citrulline; catalyst: Ornithine carbamoyltransferase, mitochondrial (OTC)
5. Adenosine triphosphate + Citrulline + L-Aspartic acid => Adenosine monophosphate + Pyrophosphate + Argininosuccinic acid; catalyst: Argininosuccinate synthase (ASS1), argininosuccinate synthase
6. 2 Argininosuccinic acid => Fumaric acid + L-Arginine; catalyst: Argininosuccinate lyase (ASL), argininosuccinate lyase
7. Adenosine triphosphate + L-Arginine + tRNA(Arg) => Adenosine monophosphate + Pyrophosphate + L-Arginyl-tRNA(Arg); catalyst: Arginine--tRNA ligase (RARS2), Probable arginine--tRNA ligase, mitochondrial
8. L-Arginine + Glycine <=> Ornithine + Guanidoacetic acid; catalyst: Glycine amidinotransferase, mitochondrial (GATM)
9. S-Adenosylmethionine + Guanidoacetic acid => S-Adenosylhomocysteine + Creatine; catalyst: Guanidinoacetate N-methyltransferase (GAMT)
10. Adenosine triphosphate + Creatine => Adenosine diphosphate + Phosphocreatine; catalyst: Creatine kinase B-type (CKB)
11. Guanidoacetic acid + S-Adenosylhomocysteine => S-Adenosylmethionine + Creatine; catalyst: Guanidinoacetate N-methyltransferase (GAMT)
12. L-Arginine + Water => Ornithine + Urea; catalyst: Arginase-1 (ARG1)
13. 2 L-Arginine + 3 NADPH + 4 Oxygen => 2 N(omega)-Hydroxyarginine + 2 Nitric oxide + 3 NADP + 4 Water; catalyst: Nitric-oxide synthase, brain (NOS1)
14. Ornithine + Oxoglutaric acid <=> L-Glutamic γ-semialdehyde + L-Glutamic acid; catalyst: Ornithine aminotransferase, mitochondrial (OAT)
15. L-Glutamic γ-semialdehyde <=> 1-Pyrroline-5-carboxylic acid
16. 1-Pyrroline-5-carboxylic acid + NAD + 2 Water <=> L-Glutamic acid + NADH; catalyst: Delta-1-pyrroline-5-carboxylate dehydrogenase, mitochondrial (ALDH4A1)
17. L-Glutamic acid + Water + NAD => Oxoglutaric acid + Ammonia + NADH; catalyst: Glutamate dehydrogenase 1, mitochondrial (GLUD1)
18. L-Glutamic acid + NAD => NADH + Hydrogen Ion + Oxoglutaric acid; catalyst: glutamate dehydrogenase (GLUD1)
19. 1-Pyrroline-5-carboxylic acid <=> L-Proline; catalyst: Proline dehydrogenase 1, mitochondrial (PRODH)
20. L-Proline + NAD => 1-Pyrroline-5-carboxylic acid + NADH; catalyst: Pyrroline-5-carboxylate reductase 2 (PYCR2)
21. L-Proline + Oxoglutaric acid + Oxygen => 4-Hydroxyproline + Succinic acid + Carbon dioxide; catalyst: Prolyl 4-hydroxylase (P4HA3)
22. 4-Hydroxyproline + Water + Oxygen => 1-Pyrroline-4-hydroxy-2-carboxylate + Ammonia + Hydrogen peroxide; catalyst: D-amino-acid oxidase (DAO)
23. 4-Hydroxyproline + NAD => Pyrroline hydroxycarboxylic acid + NADH; catalyst: Pyrroline-5-carboxylate reductase 2 (PYCR2)
24. Pyrroline hydroxycarboxylic acid <=> L-4-Hydroxyglutamate semialdehyde
25. Pyrroline hydroxycarboxylic acid + NAD + Water => 4-Hydroxy-L-glutamic acid + NADPH; catalyst: Delta-1-pyrroline-5-carboxylate dehydrogenase, mitochondrial (ALDH4A1)
26. 4-Hydroxy-L-glutamic acid <=> L-4-Hydroxyglutamate semialdehyde; catalyst: Proline dehydrogenase 1, mitochondrial (PRODH)
27. 4-Hydroxy-L-glutamic acid + NAD + Water => L-4-Hydroxyglutamate semialdehyde + NADPH; catalyst: Delta-1-pyrroline-5-carboxylate dehydrogenase, mitochondrial (ALDH4A1)
28. 4-Hydroxyproline <=> Pyrroline hydroxycarboxylic acid; catalyst: Proline dehydrogenase 1, mitochondrial (PRODH)
29. Adenosine triphosphate + L-Proline + tRNA(Pro) => L-Prolyl-tRNA(Pro) + Adenosine monophosphate + Pyrophosphate; catalyst: Bifunctional glutamate/proline--tRNA ligase (EPRS1)
30. L-Glutamic γ-semialdehyde + NAD + Water => L-Glutamic acid + NADH + Hydrogen Ion; catalyst: Delta-1-pyrroline-5-carboxylate dehydrogenase, mitochondrial (ALDH4A1)
31. 4-Hydroxy-L-glutamic acid + Oxalacetic acid => 4-Hydroxy-2-oxoglutaric acid + L-Aspartic acid; catalyst: Aspartate aminotransferase, cytoplasmic (GOT1)
32. Oxoglutaric acid + L-Aspartic acid => Oxalacetic acid + L-Glutamic acid; catalyst: Aspartate aminotransferase, cytoplasmic (GOT1)
33. Oxalacetic acid => Citric acid

Proteins:
Mitochondrial ornithine transporter 1 (SLC25A15, Q9Y619); Argininosuccinate synthase (ASS1, P00966); Argininosuccinate lyase (ASL, P04424); Carbamoyl-phosphate synthase [ammonia], mitochondrial (CPS1, P31327); Glutamate dehydrogenase 1, mitochondrial (GLUD1, P00367); Ornithine aminotransferase, mitochondrial (OAT, P04181); Delta-1-pyrroline-5-carboxylate dehydrogenase, mitochondrial (ALDH4A1, P30038); Proline dehydrogenase 1, mitochondrial (PRODH, O43272); Pyrroline-5-carboxylate reductase 2 (PYCR2, Q96C36); Prolyl 4-hydroxylase subunit alpha-3 (P4HA3, Q7Z4N8); Probable arginine--tRNA ligase, mitochondrial (RARS2, Q5T160); Glycine amidinotransferase, mitochondrial (GATM, P50440); Guanidinoacetate N-methyltransferase (GAMT, Q14353); Creatine kinase B-type (CKB, P12277); Arginase-1 (ARG1, P05089); Ornithine carbamoyltransferase, mitochondrial (OTC, P00480); D-amino-acid oxidase (DAO, P14920); Aspartate aminotransferase, cytoplasmic (GOT1, P17174); Nitric oxide synthase, brain (NOS1, P29475); Bifunctional glutamate/proline--tRNA ligase (EPRS1, P07814)

Compounds and other labels in the diagram:
1-Pyrroline-2-carboxylic acid; 1-Pyrroline-4-hydroxy-2-carboxylate; 1-Pyrroline-5-carboxylic acid; 4-Hydroxy-2-oxoglutaric acid; 4-Hydroxy-L-glutamic acid; 4-Hydroxyproline; Adenosine diphosphate; Adenosine monophosphate; Adenosine triphosphate; Ammonia; Argininosuccinic acid; Carbamoyl phosphate; Carbon dioxide; Citric acid; Citrulline; Creatine; D-Arginine; D-Ornithine; D-Proline; FAD; Flavin Mononucleotide; Fumaric acid; Glycine; Guanidoacetic acid; Hydrogen Ion; Hydrogen peroxide; L-4-Hydroxyglutamate semialdehyde; L-Arginine; L-Arginyl-tRNA(Arg); L-Aspartic acid; L-Glutamic acid; L-Glutamic γ-semialdehyde; L-Proline; L-Prolyl-tRNA(Pro); Manganese; N(omega)-Hydroxyarginine; NAD; NADH; NADP; NADPH; Nitric oxide; Ornithine; Oxalacetic acid; Oxoglutaric acid; Oxygen; Phosphate; Phosphocreatine; Phosphoric acid; Pyridoxal 5'-phosphate; Pyrophosphate; Pyrroline hydroxycarboxylic acid; S-Adenosylhomocysteine; S-Adenosylmethionine; Succinic acid; Tetrahydrobiopterin; tRNA(Arg); tRNA(Pro); Water

References:
PMID 11555793, PMID 12701824, PMID 20625172, PMID 28148286, PMID 16769397, PMID 19030957, PMID 9806879, PMID 6194510, PMID 6321498, PMID 11941481, PMID 3391281, PMID 3463959, PMID 2644168, PMID 9711878, PMID 12955727, PMID 11474210, PMID 3426581, PMID 3377777, PMID 3399399, PMID 3456579, PMID 3816496, PMID 2507357, PMID 8621661

Pathway: Arginine: Glycine Amidinotransferase Deficiency (AGAT Deficiency) (SMP0125623)